UMP biosynthesis via salvage pathway in Allofrancisella guangzhouensis

Class: Pyrimidine metabolism. Proteins placed by automatic annotation (unreviewed entries).

Sub-pathway: UMP from uracil
Step 1 of 1: uracil phosphoribosyltransferase (EC 2.4.2.9). Genes: upp (SD28_05955, A0A0A8E6I5)
  UMP + diphosphate = 5-phospho-alpha-D-ribose 1-diphosphate + uracil [RHEA:13017]

Sub-pathway: UMP from uridine
Step 1 of 1: uridine/cytidine kinase (EC 2.7.1.48). Genes: SD28_03475 (A0A0A8E485)
  cytidine + ATP = CMP + ADP + H(+) [RHEA:24674]
  uridine + ATP = UMP + ADP + H(+) [RHEA:16825]
